Organism: Pedobacter paludis. Proteins placed by automatic annotation (unreviewed entries).

Sub-pathway: chorismate from D-erythrose 4-phosphate and phosphoenolpyruvate
Step 3 of 7: 3-dehydroquinate dehydratase (EC 4.2.1.10). Genes: aroQ (DF947_02425, A0A317F635)
  3-dehydroquinate = 3-dehydroshikimate + H2O [RHEA:21096]
Step 5 of 7: shikimate kinase (EC 2.7.1.71). Genes: aroK (DF947_14350, A0A317EXT3)
  shikimate + ATP = 3-phosphoshikimate + ADP + H(+) [RHEA:13121]
Step 6 of 7: 3-phosphoshikimate 1-carboxyvinyltransferase (EC 2.5.1.19). Genes: aroA (DF947_19730, A0A317EW56)
  3-phosphoshikimate + phosphoenolpyruvate = 5-O-(1-carboxyvinyl)-3-phosphoshikimate + phosphate [RHEA:21256]
Step 7 of 7: chorismate synthase (EC 4.2.3.5). Genes: aroC (DF947_19735, A0A317EU15)
  5-O-(1-carboxyvinyl)-3-phosphoshikimate = chorismate + phosphate [RHEA:21020]

Pathway: chorismate biosynthesis (metabolic intermediate biosynthesis) in Pedobacter paludis.
